Fructose and mannose metabolism - Bipolaris sorokiniana
KEGG pathway bsc00051
Organism: Bipolaris sorokiniana (Eukaryotes > Fungi > Ascomycetes > Dothideomycetes)
Genes are placed on KEGG's reference pathway by orthology. The organism may not use every step.
Class: Metabolism > Carbohydrate metabolism

## GDP-Man biosynthesis, Man => GDP-Man (module M01015, complete in this genome)
1. D-Mannose => D-Mannose 6-phosphate. ATP + D-Mannose <=> ADP + D-Mannose 6-phosphate (R01326, EC 2.7.1.1). Catalysed by hexokinase: COCSADRAFT_328020, COCSADRAFT_123900, COCSADRAFT_130382.
2. D-Mannose 6-phosphate <=> D-Mannose 1-phosphate (R01818, EC 5.4.2.8). Catalysed by phosphomannomutase: COCSADRAFT_95556.
3. D-Mannose 1-phosphate => GDP-mannose. GTP + D-Mannose 1-phosphate <=> Diphosphate + GDP-mannose (R00885, EC 2.7.7.13). Catalysed by mannose-1-phosphate guanylyltransferase: COCSADRAFT_167379, COCSADRAFT_196126.

## Further reactions
  D-Fructose 6-phosphate <=> D-Mannose 6-phosphate. D-Mannose 6-phosphate <=> D-Fructose 6-phosphate (R00772, EC 5.3.1.8). Catalysed by mannose-6-phosphate isomerase: COCSADRAFT_98809, COCSADRAFT_130954.
  D-Fructose => D-Fructose 6-phosphate. ATP + D-Fructose <=> ADP + D-Fructose 6-phosphate (R00760, EC 2.7.1.1). Catalysed by hexokinase: COCSADRAFT_328020, COCSADRAFT_123900, COCSADRAFT_130382.
  D-Fructose 6-phosphate => D-Fructose 1,6-bisphosphate. ATP + D-Fructose 6-phosphate <=> ADP + D-Fructose 1,6-bisphosphate (R00756, EC 2.7.1.11). Catalysed by 6-phosphofructokinase 1: COCSADRAFT_235998.
  D-Fructose 1,6-bisphosphate => D-Fructose 6-phosphate. D-Fructose 1,6-bisphosphate + H2O <=> D-Fructose 6-phosphate + Orthophosphate (R00762, EC 3.1.3.11). Catalysed by fructose-1,6-bisphosphatase I: COCSADRAFT_108506.
  D-Fructose 1,6-bisphosphate <=> D-Glyceraldehyde 3-phosphate. D-Fructose 1,6-bisphosphate <=> Glycerone phosphate + D-Glyceraldehyde 3-phosphate (R01068, EC 4.1.2.13). Catalysed by fructose-bisphosphate aldolase, class II: COCSADRAFT_39837, COCSADRAFT_36944, COCSADRAFT_35847.
  D-Glyceraldehyde 3-phosphate <=> Glycerone phosphate (R01015, EC 5.3.1.1). Catalysed by triosephosphate isomerase (TIM): COCSADRAFT_36280.
  D-Fructose 6-phosphate => beta-D-Fructose 2,6-bisphosphate. ATP + D-Fructose 6-phosphate <=> ADP + beta-D-Fructose 2,6-bisphosphate (R13202, EC 2.7.1.105). Catalysed by 6-phosphofructo-2-kinase: COCSADRAFT_175040.
  beta-D-Fructose 2,6-bisphosphate => D-Fructose 6-phosphate. beta-D-Fructose 2,6-bisphosphate + H2O <=> D-Fructose 6-phosphate + Orthophosphate (R00763, EC 3.1.3.46). Catalysed by 6-phosphofructo-2-kinase / fructose-2,6-biphosphatase 2: COCSADRAFT_31919; 6-phosphofructo-2-kinase / fructose-2,6-biphosphatase 4: COCSADRAFT_262317.
  D-Fructose => D-Fructose 1-phosphate. ATP + D-Fructose <=> ADP + D-Fructose 1-phosphate (R00866, EC 2.7.1.3). Catalysed by ketohexokinase: COCSADRAFT_87238.
  D-Fructose 1-phosphate <=> Glycerone phosphate + D-Glyceraldehyde (R02568, EC 4.1.2.13). Catalysed by fructose-bisphosphate aldolase, class II: COCSADRAFT_39837, COCSADRAFT_36944, COCSADRAFT_35847.
  D-Glyceraldehyde => D-Glyceraldehyde 3-phosphate. ATP + D-Glyceraldehyde <=> ADP + D-Glyceraldehyde 3-phosphate (R01059, EC 2.7.1.28). Catalysed by triose/dihydroxyacetone kinase / FAD-AMP lyase (cyclizing): COCSADRAFT_141387, COCSADRAFT_29733.
  1,4-beta-D-Mannan => D-Mannose. 1,4-beta-D-Mannan + (n-1) H2O <=> n D-Mannose (R01332, EC 3.2.1.78). Catalysed by mannan endo-1,4-beta-mannosidase: COCSADRAFT_180762; mannan endo-1,4-beta-mannosidase: COCSADRAFT_36887, COCSADRAFT_158578.
  L-Rhamnofuranose => L-Rhamnono-1,4-lactone. L-Rhamnofuranose + NAD+ <=> L-Rhamnono-1,4-lactone + NADH + H+ (R03942, EC 1.1.1.173). Catalysed by L-rhamnose 1-dehydrogenase: COCSADRAFT_40878.
  L-Rhamnono-1,4-lactone => L-Rhamnonate. L-Rhamnono-1,4-lactone + H2O <=> L-Rhamnonate (R03772, EC 3.1.1.65). Catalysed by L-rhamnono-1,4-lactonase: COCSADRAFT_253042.
  2-Dehydro-3-deoxy-L-rhamnonate => (S)-Lactaldehyde. 2-Dehydro-3-deoxy-L-rhamnonate <=> (S)-Lactaldehyde + Pyruvate (R02261, EC 4.1.2.53). Catalysed by 2-keto-3-deoxy-L-rhamnonate aldolase: COCSADRAFT_37501.
  ADP-mannose => D-Mannose 1-phosphate. ADP-mannose + H2O <=> AMP + D-Mannose 1-phosphate (R02677, EC 3.6.1.21). Catalysed by ADP-sugar diphosphatase: COCSADRAFT_37531.
  D-Sorbitol <=> D-Fructose. D-Sorbitol + NAD+ <=> D-Fructose + NADH + H+ (R00875, EC 1.1.1.14). Catalysed by L-iditol 2-dehydrogenase: COCSADRAFT_32051, COCSADRAFT_200000.
  D-Allose 6-phosphate <=> D-Allulose 6-phosphate (R09030, EC 5.3.1.6). Catalysed by ribose 5-phosphate isomerase B: COCSADRAFT_359344.
  L-Sorbose => D-Sorbitol. D-Sorbitol + NADP+ <=> L-Sorbose + NADPH + H+ (R07346, EC 1.1.1.289). Catalysed by sorbose reductase: COCSADRAFT_34195, COCSADRAFT_32603.
  L-Rhamnose => L-Rhamnono-1,4-lactone. L-Rhamnose + NADP+ <=> L-Rhamnono-1,4-lactone + NADPH + H+ (R10788, EC 1.1.1.377, 1.1.1.378). Catalysed by L-rhamnose 1-dehydrogenase: COCSADRAFT_40878.
  L-Rhamnose => L-Rhamnono-1,4-lactone. L-Rhamnose + NAD+ <=> L-Rhamnono-1,4-lactone + NADH + H+ (R10995, EC 1.1.1.378). Catalysed by L-rhamnose 1-dehydrogenase: COCSADRAFT_40878.
  D-Mannitol 1-phosphate <=> D-Fructose 6-phosphate. D-Mannitol 1-phosphate + NAD+ <=> D-Fructose 6-phosphate + NADH + H+ (R00758, EC 1.1.1.17). Catalysed by mannitol-1-phosphate 5-dehydrogenase: COCSADRAFT_36111.
  Mannitol <=> D-Fructose. Mannitol + NAD+ <=> D-Fructose + NADH + H+ (R00868, EC 1.1.1.67). Catalysed by mannitol 2-dehydrogenase: COCSADRAFT_41263.

## Modules complete in this genome
  GDP-Man biosynthesis, Man => GDP-Man (M01015)
  GDP-Man biosynthesis, Fru-6P => GDP-Man (M01000)
